A KEGG organism pathway
Organism: Echinicola soli (Prokaryotes > Bacteria > Bacteroidota > Echinicola)
Projected from a reference pathway through KEGG orthologs, so not all of it need apply to this organism.

Reaction sequence 1
1) D-Glucose 1-phosphate => dTDP-glucose. dTTP + D-Glucose 1-phosphate <=> Diphosphate + dTDP-glucose (R02328, EC 2.7.7.24). Catalysed by glucose-1-phosphate thymidylyltransferase: rfbA (FKX85_11150).
2) dTDP-glucose => dTDP-4-oxo-6-deoxy-D-glucose. dTDP-glucose <=> dTDP-4-oxo-6-deoxy-D-glucose + H2O (R06513, EC 4.2.1.46). Catalysed by dTDP-glucose 4,6-dehydratase: rfbB (FKX85_11000).
3) dTDP-4-oxo-6-deoxy-D-glucose <=> dTDP-4-dehydro-beta-L-rhamnose (R06514, EC 5.1.3.13). Catalysed by dTDP-4-dehydrorhamnose 3,5-epimerase: rfbC (FKX85_04570).
4) dTDP-4-dehydro-beta-L-rhamnose => dTDP-L-rhamnose. dTDP-L-rhamnose + NADP+ <=> dTDP-4-dehydro-beta-L-rhamnose + NADPH + H+ (R02777, EC 1.1.1.133). Catalysed by dTDP-4-dehydrorhamnose reductase: FKX85_08465.

Reaction sequence 2
1) UDP-N-acetyl-alpha-D-glucosamine => UDP-N-acetyl-2-amino-2-deoxy-D-glucuronate. UDP-N-acetyl-alpha-D-glucosamine + 2 NAD+ + H2O <=> UDP-N-acetyl-2-amino-2-deoxy-D-glucuronate + 2 NADH + 2 H+ (R00421, EC 1.1.1.136). Catalysed by UDP-N-acetyl-D-glucosamine/UDP-N-acetyl-D-galactosamine dehydrogenase: FKX85_20330, FKX85_20350.
2) UDP-N-acetyl-2-amino-2-deoxy-D-glucuronate <=> UDP-N-acetyl-D-galactosaminuronic acid (R08706, EC 5.1.3.45). Catalysed by UDP-N-acetylglucosamine/UDP-N-acetyl-alpha-D-glucosaminouronate 4-epimerase: FKX85_20365.
3) From the substrate of step 1: UDP-N-acetyl-alpha-D-glucosamine <=> UDP-N-acetyl-D-galactosamine (R00418, EC 5.1.3.7). Catalysed by UDP-N-acetylglucosamine/UDP-N-acetyl-alpha-D-glucosaminouronate 4-epimerase: FKX85_20365.
4) UDP-N-acetyl-D-galactosamine => UDP-N-acetyl-D-galactosaminuronic acid. UDP-N-acetyl-D-galactosamine + 2 NAD+ + H2O <=> UDP-N-acetyl-D-galactosaminuronic acid + 2 NADH + 2 H+ (R06894, EC 1.1.1.-). Catalysed by UDP-N-acetyl-D-glucosamine/UDP-N-acetyl-D-galactosamine dehydrogenase: FKX85_20330, FKX85_20350.

Reaction sequence 3 (genes listed for only part of it)
1) UDP-N-acetyl-alpha-D-glucosamine => UDP-N-acetyl-2-amino-2-deoxy-D-glucuronate. Reaction R00421 (FKX85_20330, FKX85_20350), as in step 1 of reaction sequence 2.
2) UDP-N-acetyl-2-amino-2-deoxy-D-glucuronate => UDP-2-acetamido-2-deoxy-alpha-D-ribo-hex-3-uluronate. UDP-N-acetyl-2-amino-2-deoxy-D-glucuronate + NAD+ <=> UDP-2-acetamido-2-deoxy-alpha-D-ribo-hex-3-uluronate + NADH + H+ (R10140, EC 1.1.1.335). Catalysed by UDP-N-acetyl-2-amino-2-deoxyglucuronate dehydrogenase: FKX85_20315; UDP-N-acetyl-2-amino-2-deoxyglucuronate dehydrogenase: FKX85_14665.
3) UDP-2-acetamido-2-deoxy-alpha-D-ribo-hex-3-uluronate => UDP-2-acetamido-3-amino-2,3-dideoxy-alpha-D-glucuronate. UDP-2-acetamido-2-deoxy-alpha-D-ribo-hex-3-uluronate + L-Glutamate <=> UDP-2-acetamido-3-amino-2,3-dideoxy-alpha-D-glucuronate + 2-Oxoglutarate (R10141, EC 2.6.1.98). Catalysed by UDP-2-acetamido-2-deoxy-ribo-hexuluronate aminotransferase: FKX85_20325.
4) UDP-2-acetamido-3-amino-2,3-dideoxy-alpha-D-glucuronate => UDP-2,3-diacetamido-2,3-dideoxy-alpha-D-glucuronate. Acetyl-CoA + UDP-2-acetamido-3-amino-2,3-dideoxy-alpha-D-glucuronate <=> CoA + UDP-2,3-diacetamido-2,3-dideoxy-alpha-D-glucuronate (R10100, EC 2.3.1.201). Catalysed by UDP-2-acetamido-3-amino-2,3-dideoxy-glucuronate N-acetyltransferase: FKX85_20320.
5) UDP-2,3-diacetamido-2,3-dideoxy-alpha-D-glucuronate => UDP-2,3-diacetamido-2,3-dideoxy-alpha-D-mannuronate. Reaction R09600. No gene is listed for this step.

Further reactions
- UDP-glucose => UDP-glucuronate. UDP-glucose + H2O + 2 NAD+ <=> UDP-glucuronate + 2 NADH + 2 H+ (R00286, EC 1.1.1.22). Catalysed by UDPglucose 6-dehydrogenase: FKX85_17820, FKX85_20370.
- UDP-N-acetyl-alpha-D-glucosamine <=> UDP-N-acetyl-D-mannosamine (R00420, EC 5.1.3.14). Catalysed by UDP-N-acetylglucosamine 2-epimerase (non-hydrolysing): FKX85_07110.
- D-Mannose 1-phosphate <=> GDP-mannose. GTP + D-Mannose 1-phosphate <=> Diphosphate + GDP-mannose (R00885, EC 2.7.7.13). Catalysed by mannose-1-phosphate guanylyltransferase: FKX85_00795, FKX85_17875, FKX85_20360.

Other genes on the map
- galE (FKX85_07040): UDP-glucose 4-epimerase GalE [K01784; EC 5.1.3.2]
- FKX85_12480: NAD-dependent epimerase/dehydratase family protein [K01784; EC 5.1.3.2]
- FKX85_17900: NAD-dependent epimerase [K08679; EC 5.1.3.6]
- FKX85_10995: NAD-dependent epimerase [K08679; EC 5.1.3.6]
- FKX85_18310: phosphoheptose isomerase [K01809; EC 5.3.1.8]
- glmM (FKX85_05365): phosphoglucosamine mutase [K01840; EC 5.4.2.8]

Compounds on the reference map, across all species
UDP-glucose; UDP-N-acetyl-alpha-D-glucosamine; UDP-alpha-D-galactose; D-Fructose 6-phosphate; GDP-mannose; D-Glucose 1-phosphate; CMP-N-acetylneuraminate; UDP-glucuronate; UDP-N-acetyl-D-galactosamine; N-Acetylneuraminate; D-Mannose 6-phosphate; GDP-L-fucose; CDP-glucose; UDP-D-galacturonate; D-Mannose 1-phosphate; N-Acetyl-D-mannosamine; dTDP-4-dehydro-beta-L-rhamnose; dTDP-glucose; UDP-N-acetyl-D-mannosamine; CDP-4-dehydro-6-deoxy-D-glucose; GDP-4-dehydro-6-deoxy-D-mannose; CDP-abequose; UDP-L-iduronate; GDP-6-deoxy-D-talose; GDP-6-deoxy-D-mannose; dTDP-6-deoxy-beta-L-talose; dTDP-L-rhamnose; CDP-3,6-dideoxy-D-glucose; CDP-3,6-dideoxy-D-mannose; UDP-alpha-D-galactofuranose; dTDP-4-amino-4,6-dideoxy-D-glucose; CDP-4-dehydro-3,6-dideoxy-D-glucose; dTDP-4-amino-4,6-dideoxy-D-galactose; N-Acetyl-alpha-D-glucosamine 1-phosphate; UDP-N-acetyl-2-amino-2-deoxy-D-glucuronate; UDP-2-acetamido-4-dehydro-2,6-dideoxyglucose; UDP-2-acetamido-4-amino-2,4,6-trideoxy-alpha-D-glucose; dTDP-4-acetamido-4,6-dideoxy-D-glucose; UDP-N-acetyl-D-mannosaminouronate; dTDP-D-fucose; dTDP-4-oxo-6-deoxy-D-glucose; dTDP-3-oxo-6-deoxy-D-glucose; dTDP-3-amino-3,6-dideoxy-D-glucose; UDP-N-acetyl-D-galactosaminuronic acid; CDP-4-dehydro-3,6-dideoxy-D-glucose epimer; CDP-ascarylose; UDP-2,3-diacetamido-2,3-dideoxy-alpha-D-glucuronate; UDP-2,3-diacetamido-2,3-dideoxy-alpha-D-mannuronate; UDP-2-acetamido-2,6-dideoxy-beta-L-arabino-hexos-4-ulose; dTDP-3-amino-3,6-dideoxy-alpha-D-galactopyranose; dTDP-3-dehydro-6-deoxy-alpha-D-galactopyranose; UDP-4-amino-4,6-dideoxy-N-acetyl-beta-L-altrosamine; UDP-2,4-bis(acetamido)-2,4,6-trideoxy-beta-L-altropyranose; 2,4-Bis(acetamido)-2,4,6-trideoxy-beta-L-altropyranose; Pseudaminic acid; CMP-pseudaminic acid; dTDP-3-acetamido-3,6-dideoxy-alpha-D-galactopyranose; UDP-2-acetamido-3-amino-2,3-dideoxy-alpha-D-glucuronate; UDP-2-acetamido-2-deoxy-alpha-D-ribo-hex-3-uluronate; dTDP-4-acetamido-4,6-dideoxy-alpha-D-galactose; GDP-4-dehydro-3,6-dideoxy-alpha-D-mannose; GDP-beta-L-colitose; GDP-4-amino-4,6-dideoxy-alpha-D-mannose; GDP-4-acetamido-4,6-dideoxy-alpha-D-mannose; dTDP-alpha-D-fucofuranose; UDP-2-acetamido-2,6-dideoxy-beta-L-talose; UDP-2-acetamido-2,6-dideoxy-beta-L-lyxo-4-hexulose; UDP-N-acetyl-beta-L-fucosamine; UDP-2-acetamido-2-deoxy-alpha-D-galacturonamide; UDP-2,3-dideoxy-2-acetamido-3-acetamidino-alpha-D-mannuronic acid; UDP-2-acetamido-4-(D-alanylamino)-2,4,6-trideoxy-alpha-D-glucopyranose; UDP-2-acetamido-4-(D-alanylamino)-2,4,6-trideoxy-alpha-D-mannopyranose; 2-Acetamido-4-(D-alanylamino)-2,4,6-trideoxy-D-mannopyranose; 5-N-Acetyl-7-N-(D-alanyl)-legionaminic acid; CMP-5-N-acetyl-7-N-(D-alanyl)-legionaminic acid; UDP-2,4-diacetamido-2,4,6-trideoxy-beta-L-idose; UDP-2,4-diacetamido-2,4,6-trideoxy-beta-L-gulose; 2,4-Diacetamido-2,4,6-trideoxy-beta-L-gulose; 5,7-Diacetamido-3,5,7,9-tetradeoxy-L-glycero-D-galacto-non-2-ulosonic acid; CMP-5,7-diacetamido-3,5,7,9-tetradeoxy-L-glycero-D-galacto-non-2-ulosonic acid; dTDP-3-acetamido-3,6-dideoxy-alpha-D-glucose; UDP-2-acetamido-2,6-dideoxy-beta-L-mannose; UDP-2-acetamido-2,6-dideoxy-beta-L-glucose; UDP-2-acetamido-2,6-dideoxy-alpha-D-galactose; UDP-2-acetamido-2,6-dideoxy-alpha-D-glucose; UDP-2,6-dideoxy-2-acetamidino-beta-L-galactose; UDP-4-amino-4,6-dideoxy-N-acetyl-beta-L-idosamine; GDP-N-formyl-alpha-D-perosamine; UDP-2-acetamido-4-amino-2,4,6-trideoxy-D-galactose; UDP-2-acetamido-2-deoxy-L-altruronic acid

The pathway described above: O-Antigen nucleotide sugar biosynthesis - Echinicola soli
KEGG pathway echi00541
Class: Metabolism > Glycan biosynthesis and metabolism

The O-antigen is a repetitive glycan polymer with a repeat unit of two to six sugar residues, and comprises the outermost and immunogenic domain of the lipopolysaccharide (map00540). Most of the sugar residues are derived from nucleotide sugars and the genes for their biosynthesis seem to be well conserved among Gram-negative bacterial species. They include UDP-sugars synthesized from Glc-1P via UDP-Glc or from GlcNAc-1P via UDP-GlcNAc, GDP-sugars synthesized from Fru-6P via GDP-Man, and dTDP-sugars and CDP-sugars synthesized from Glc-1P via dTDP-Glc and CDP-Glc, respectively. CMP-sugars are also synthesized from UDP-GlcNAc. The O-antigen nucleotide sugar biosynthesis genes often form gene clusters with glycosyltransferase genes and other processing genes such as for translocation and polymerization.

Modules complete in this genome
- CMP-KDO biosynthesis, ribulose-5P => CMP-KDO (M00063)
- dTDP-L-Rha biosynthesis, Glc-1P => dTDP-L-Rha (M00793)
- UDP-GalNAcA biosynthesis, UDP-GlcNAc => UDP-GalNAcA (M01036)

Related pathways
- Amino sugar and nucleotide sugar metabolism
